Regulon: Vang0022ss02430 targets
Species: Vigna angularis
Database: PlantRegMap
Method: promoter motif matches that lie in conserved elements or pass the FunTFBS conservation filter

Targets with a functional binding site (FunTFBS) (8):
Vang0010ss00340, Vang0010ss02630, Vang0041s00450, Vang0045ss00960, Vang0530s00060, Vang05g07130, Vang07g07830, Vang08g03510

Targets with a motif in a conserved element (80):
Vang0004ss00050, Vang0005s00270, Vang0005s01530, Vang0010ss02770, Vang0021ss01200, Vang0022ss00630, Vang0032ss01060, Vang0039ss00940, Vang0057s00220, Vang0058ss00110, Vang0062ss00090, Vang0065s00600, Vang0069ss00740, Vang0069ss01040, Vang0069ss02210, Vang0145s00630, Vang0156s00260, Vang0156s00420, Vang0174s00190, Vang0182s00660, Vang0198s00110, Vang01g08130, Vang01g09480, Vang01g13350, Vang0221s00260,
Vang0268s00330, Vang0268s00390, Vang02g01990, Vang02g03990, Vang02g05070, Vang02g08330, Vang02g10160, Vang02g10960, Vang0349s00190, Vang0397s00100, Vang03g01990, Vang03g02890, Vang03g13190, Vang03g14300, Vang03g16740, Vang0424s00030, Vang04g03710, Vang04g06990, Vang04g07240, Vang04g12730, Vang0529s00080, Vang0535s00090, Vang05g00690, Vang05g01640, Vang05g02020,
Vang05g02760, Vang05g03110, Vang05g05850, Vang05g06510, Vang05g06850, Vang05g07420, Vang06g00310, Vang06g02480, Vang06g04490, Vang06g06100, Vang06g06280, Vang06g08180, Vang06g15760, Vang06g18850, Vang06g23630, Vang06g24060, Vang06g25690, Vang0764s00010, Vang07g00700, Vang07g04580, Vang0802s00010, Vang0878s00010, Vang09g00730, Vang09g07580, Vang10g01250,
Vang11g06360, Vang11g06570, Vang11g06900, Vang11g13150, Vang11g17800
